One subsystem of EMBL GEMs Halobacillus karajensis DSM 14948, a genome-scale metabolic model of Halobacillus karajensis DSM 14948: 5 reactions and 9 genes.
The model file names no subsystems; reactions are grouped by the subsystem or pathway that their identifiers have in BiGG, VMH, KEGG or MetaCyc, so a group may be only a fragment of its pathway.

1. Glutamine synthetase, EC 6.3.1.2
   ATP + L-Glutamate + Ammonium → ADP + L-Glutamine + H+ + Phosphate  (cytosol)
   Genes: WP_035505186.1 or WP_035505755.1

2. Glutaminase, EC 6.3.5.5
   L-Glutamine + H2O → L-Glutamate + Ammonium  (cytosol)
   Genes: WP_035505608.1

3. Glutamate dehydrogenase  NAD, EC 1.4.1.4
   L-Glutamate + H2O + NAD+ → 2-Oxoglutarate + H+ + NADH + Ammonium  (cytosol)
   Genes: WP_074734472.1 or WP_074735327.1 or WP_074735818.1

4. Glutamate dehydrogenase (NADP), EC 1.4.1.4
   L-Glutamate + H2O + NADP+ ⇌ 2-Oxoglutarate + H+ + NADPH + Ammonium  (cytosol)
   Genes: WP_035508475.1

5. Glutamate synthase (NADPH), EC 1.4.1.13
   2-Oxoglutarate + L-Glutamine + H+ + NADPH → 2 L-Glutamate + NADP+  (cytosol)
   Genes: WP_035507072.1 and WP_074733296.1

Genes: WP_035505186.1, WP_035505755.1, WP_074734472.1, WP_074735327.1, WP_074735818.1, WP_035508475.1, WP_035505608.1, WP_035507072.1, WP_074733296.1

Subsystem: Glutamate metabolism